A KEGG organism pathway
Organism: Kroppenstedtia pulmonis (Prokaryotes > Bacteria > Bacilli > Kroppenstedtia)
Projected from a reference pathway through KEGG orthologs, so not all of it need apply to this organism.
Only part of this genome's gene assignments is listed here.

## Genes
  GXN76_09985: phospho-N-acetylmuramoyl-pentapeptide-transferase [K01000; EC 2.7.8.13]
  alr (GXN76_13990): alanine racemase [K01775; EC 5.1.1.1]
  GXN76_08080: UDP-N-acetylmuramoyl-tripeptide--D-alanyl-D-alanine ligase [K01929; EC 6.3.2.10]
  GXN76_08210: hypothetical protein [K01929; EC 6.3.2.10]
  murG (GXN76_09970): UDP-N-acetylglucosamine--N-acetylmuramyl-(pentapeptide) pyrophosphoryl-undecaprenol N-acetylglucosamine transferase [K02563; EC 2.4.1.227]
  GXN76_11370: M15 family metallopeptidase [K07260; EC 3.4.17.14]

This pathway is Vancomycin resistance - Kroppenstedtia pulmonis.
KEGG pathway kpul01502
Class: Human Diseases > Drug resistance: antimicrobial
